A KEGG organism pathway
Organism: Enterobacter cancerogenus (Prokaryotes > Bacteria > Enterobacteria > Enterobacter)
Projected from a reference pathway through KEGG orthologs, so not all of it need apply to this organism.

Reactions:
* D-Glucose 1-phosphate => dTDP-glucose. dTTP + D-Glucose 1-phosphate <=> Diphosphate + dTDP-glucose (R02328, EC 2.7.7.24). Catalysed by glucose-1-phosphate thymidylyltransferase: CWI88_07945.
* dTDP-glucose => dTDP-4-oxo-6-deoxy-D-glucose. dTDP-glucose <=> dTDP-4-oxo-6-deoxy-D-glucose + H2O (R06513, EC 4.2.1.46). Catalysed by dTDP-glucose 4,6-dehydratase: rfbB (CWI88_07940).

Name of this pathway: Acarbose and validamycin biosynthesis - Enterobacter cancerogenus
KEGG pathway ecan00525
Class: Metabolism > Biosynthesis of other secondary metabolites
